Chorismate biosynthesis in Pseudorhizobium flavum

Class: Metabolic intermediate biosynthesis. Proteins placed by automatic annotation (unreviewed entries).

Sub-pathway: chorismate from D-erythrose 4-phosphate and phosphoenolpyruvate
Step 2 of 7: 3-dehydroquinate synthase (EC 4.2.3.4). Genes: aroB (HNQ75_002047, A0A7W9YX75)
  7-phospho-2-dehydro-3-deoxy-D-arabino-heptonate = 3-dehydroquinate + phosphate [RHEA:21968]
Step 3 of 7: 3-dehydroquinate dehydratase (EC 4.2.1.10). Genes: aroQ (HNQ75_001187, A0A7W9YVQ3), aroQ (HNQ75_001944, A0A7X0DDC9)
  3-dehydroquinate = 3-dehydroshikimate + H2O [RHEA:21096]
Step 4 of 7: shikimate dehydrogenase (NADP(+)) (EC 1.1.1.25). Genes: aroE (HNQ75_003414, A0A7X0DE06)
  shikimate + NADP(+) = 3-dehydroshikimate + NADPH + H(+) [RHEA:17737]
Step 5 of 7: shikimate kinase (EC 2.7.1.71). Genes: aroK (HNQ75_002048, A0A7W9YXB1)
  shikimate + ATP = 3-phosphoshikimate + ADP + H(+) [RHEA:13121]
Step 6 of 7: 3-phosphoshikimate 1-carboxyvinyltransferase (EC 2.5.1.19). Genes: aroA (HNQ75_002405, A0A7X0DDS9)
  3-phosphoshikimate + phosphoenolpyruvate = 5-O-(1-carboxyvinyl)-3-phosphoshikimate + phosphate [RHEA:21256]
Step 7 of 7: chorismate synthase (EC 4.2.3.5). Genes: aroC (HNQ75_003165, A0A7W9YZB1)
  5-O-(1-carboxyvinyl)-3-phosphoshikimate = chorismate + phosphate [RHEA:21020]
